Organism: Lactiplantibacillus fabifermentans DSM 21115. Proteins placed by automatic annotation (unreviewed entries).

Sub-pathway: CDP-diacylglycerol from sn-glycerol 3-phosphate
Step 3 of 3: phosphatidate cytidylyltransferase (EC 2.7.7.41). Genes: DY78_GL001162 (A0A0R2NIT8)
  a 1,2-diacyl-sn-glycero-3-phosphate + CTP + H(+) = a CDP-1,2-diacyl-sn-glycerol + diphosphate [RHEA:16229]

Pathway: CDP-diacylglycerol biosynthesis (phospholipid metabolism) in Lactiplantibacillus fabifermentans DSM 21115.
